Lipopolysaccharide biosynthesis - Cupriavidus pinatubonensis JMP134
KEGG pathway reu00540
Organism: Cupriavidus pinatubonensis JMP134 (Prokaryotes > Bacteria > Betaproteobacteria > Cupriavidus)
Projected from a reference pathway through KEGG orthologs, so not all of it need apply to this organism.
Class: Metabolism > Glycan biosynthesis and metabolism

Lipopolysaccharide (LPS) is the major component of the outer membrane of Gram-negative bacteria consisting of three domains: a hydrophobic anchor called lipid A, a non-repeating core oligosaccharide (OS) and a repetitive glycan polymer called O-antigen or O-polysaccharide (O-PS). The enzymes for the biosynthesis of lipid A are well conserved among Gram-negative bacterial species. The core OS connecting lipid A with O-antigen is divided into inner and outer parts. Five core types, K-12 and R1-R4, are identified in Escherichia coli, with the common inner part composed of Kdo (ketodeoxyoctulosonic acid) and Hep (heptose) residues and the outer part made of various sugar residues. O-antigen is the most variable part used for serotyping of pathogenic Escherichia coli, where about 170 types are known. All three domains are involved in toxicity, pathogenicity, antimicrobial resistance and other activities.

## KDO2-lipid A biosynthesis, Raetz pathway, LpxL-LpxM type (module M00060, partly present)
Step 1: UDP-N-acetyl-alpha-D-glucosamine => UDP-3-O-(3-hydroxytetradecanoyl)-N-acetylglucosamine. (3R)-3-Hydroxytetradecanoyl-[acyl-carrier protein] + UDP-N-acetyl-alpha-D-glucosamine <=> Acyl-carrier protein + UDP-3-O-(3-hydroxytetradecanoyl)-N-acetylglucosamine (R04567, EC 2.3.1.129). Catalysed by UDP-N-acetylglucosamine acyltransferase: Reut_A1869.
Step 2: UDP-3-O-(3-hydroxytetradecanoyl)-N-acetylglucosamine => UDP-3-O-(3-hydroxytetradecanoyl)-D-glucosamine. UDP-3-O-(3-hydroxytetradecanoyl)-N-acetylglucosamine + H2O <=> UDP-3-O-(3-hydroxytetradecanoyl)-D-glucosamine + Acetate (R04587, EC 3.5.1.108). Catalysed by UDP-3-O-[3-hydroxymyristoyl] N-acetylglucosamine deacetylase: Reut_A2972.
Step 3: UDP-3-O-(3-hydroxytetradecanoyl)-D-glucosamine => UDP-2,3-bis(3-hydroxytetradecanoyl)glucosamine. UDP-3-O-(3-hydroxytetradecanoyl)-D-glucosamine + (3R)-3-Hydroxytetradecanoyl-[acyl-carrier protein] <=> UDP-2,3-bis(3-hydroxytetradecanoyl)glucosamine + Acyl-carrier protein (R04550, EC 2.3.1.191). Catalysed by UDP-3-O-[3-hydroxymyristoyl] glucosamine N-acyltransferase: Reut_A1871.
Step 4: UDP-2,3-bis(3-hydroxytetradecanoyl)glucosamine => Lipid X. UDP-2,3-bis(3-hydroxytetradecanoyl)glucosamine + H2O <=> UMP + Lipid X (R04549, EC 3.6.1.54). Catalysed by UDP-2,3-diacylglucosamine hydrolase: Reut_A1118.
Step 5: UDP-2,3-bis(3-hydroxytetradecanoyl)glucosamine + Lipid X => Lipid A disaccharide. UDP-2,3-bis(3-hydroxytetradecanoyl)glucosamine + Lipid X <=> UDP + Lipid A disaccharide (R04606, EC 2.4.1.182). Catalysed by lipid-A-disaccharide synthase: Reut_A1868.
Step 6: Lipid A disaccharide => 2,3,2'3'-Tetrakis(3-hydroxytetradecanoyl)-D-glucosaminyl-1,6-beta-D-glucosamine 1,4'-bisphosphate. ATP + Lipid A disaccharide <=> ADP + 2,3,2'3'-Tetrakis(3-hydroxytetradecanoyl)-D-glucosaminyl-1,6-beta-D-glucosamine 1,4'-bisphosphate (R04657, EC 2.7.1.130). Catalysed by tetraacyldisaccharide 4'-kinase: Reut_A0593.
Step 7: 2,3,2'3'-Tetrakis(3-hydroxytetradecanoyl)-D-glucosaminyl-1,6-beta-D-glucosamine 1,4'-bisphosphate => 3-Deoxy-D-manno-octulosonyl-lipid IV(A). 2,3,2'3'-Tetrakis(3-hydroxytetradecanoyl)-D-glucosaminyl-1,6-beta-D-glucosamine 1,4'-bisphosphate + CMP-3-deoxy-D-manno-octulosonate <=> 3-Deoxy-D-manno-octulosonyl-lipid IV(A) + CMP (R04658, EC 2.4.99.12). Catalysed by 3-deoxy-D-manno-octulosonic-acid transferase: Reut_A0747.
Step 8: 3-Deoxy-D-manno-octulosonyl-lipid IV(A) => KDO2-lipid IVA. 3-Deoxy-D-manno-octulosonyl-lipid IV(A) + CMP-3-deoxy-D-manno-octulosonate <=> KDO2-lipid IVA + CMP (R05074, EC 2.4.99.13). Catalysed by 3-deoxy-D-manno-octulosonic-acid transferase: Reut_A0747.
Step 9: KDO2-lipid IVA => Lauroyl-KDO2-lipid IV(A). Dodecanoyl-[acyl-carrier protein] + KDO2-lipid IVA <=> Lauroyl-KDO2-lipid IV(A) + Acyl-carrier protein (R05146, EC 2.3.1.241). Catalysed by Kdo2-lipid IVA lauroyltransferase/acyltransferase: Reut_A0199, Reut_A0200, Reut_A1946, Reut_B5725.
Step 10: Lauroyl-KDO2-lipid IV(A) => KDO2-lipid A. Reaction R05075. No gene is listed for this step.

## Further reactions
  Lipid IVB => Deacyl-lipid IVB. Lipid IVB + H2O <=> Deacyl-lipid IVB + (R)-3-Hydroxymyristic acid (R12198, EC 3.1.1.-). Catalysed by lipid A 3-O-deacylase: Reut_B3809, Reut_B4028.
  2,3,2'3'-Tetrakis(3-hydroxytetradecanoyl)-D-glucosaminyl-1,6-beta-D-glucosamine 1,4'-bisphosphate => Deacyl-lipid IVA. 2,3,2'3'-Tetrakis(3-hydroxytetradecanoyl)-D-glucosaminyl-1,6-beta-D-glucosamine 1,4'-bisphosphate + H2O <=> Deacyl-lipid IVA + (R)-3-Hydroxymyristic acid (R12199, EC 3.1.1.-). Catalysed by lipid A 3-O-deacylase: Reut_B3809, Reut_B4028.
  KDO2-lipid A => (S)-2-Hydroxymyristate-modified lipid A. KDO2-lipid A + 2-Oxoglutarate + Oxygen <=> (S)-2-Hydroxymyristate-modified lipid A + Succinate + CO2 (R12210, EC 1.14.11.-). Catalysed by beta-hydroxylase: Reut_A2463.
  Octadecanoyl-[acyl-carrier protein] + H. pylori KDO2-lipid IVA <=> Stearoyl-KDO2-lipid IVA + Acyl-carrier protein (R12193, EC 2.3.1.-). Catalysed by Kdo2-lipid IVA lauroyltransferase/acyltransferase: Reut_A0199, Reut_A0200, Reut_A1946, Reut_B5725.
  3-Deoxy-D-manno-octulosonyl-lipid IV(A) + CMP-3-deoxy-D-manno-octulosonate <=> Di[3-deoxy-D-manno-octulosonyl]-lipid IV(A) + CMP (R06285, EC 2.4.99.13). Catalysed by 3-deoxy-D-manno-octulosonic-acid transferase: Reut_A0747.

## Other genes on the map
  Reut_A0746: Lipopolysaccharide heptosyltransferase I [K02841; EC 2.4.99.23]
  Reut_A0545: Lipopolysaccharide heptosyltransferase II [K02843; EC 2.4.99.24]
